L-homocysteine biosynthesis in Glycine soja

Class: Amino-acid biosynthesis. Proteins placed by automatic annotation (unreviewed entries).

Sub-pathway: L-homocysteine from S-adenosyl-L-homocysteine
Step 1 of 1: adenosylhomocysteinase (EC 3.13.2.1). Genes: D0Y65_037209 (A0A445HIB1), D0Y65_020202 (A0A445JCY2), D0Y65_012375 (A0A445KNS8)
  S-adenosyl-L-homocysteine + H2O = L-homocysteine + adenosine [RHEA:21708]
